Organism: Sphingomonas panacis. Proteins placed by automatic annotation (unreviewed entries).

Member: glucose-6-phosphate isomerase (EC 5.3.1.9). Genes: pgi (AWL63_01220, A0A1B3Z5U6)
  alpha-D-glucose 6-phosphate = beta-D-fructose 6-phosphate [RHEA:11816]
Member: triose-phosphate isomerase (EC 5.3.1.1). Genes: tpiA (AWL63_21115, A0A1B3ZF85)
  D-glyceraldehyde 3-phosphate = dihydroxyacetone phosphate [RHEA:18585]
Member: phosphoenolpyruvate carboxykinase (ATP) (EC 4.1.1.49). Genes: pckA (AWL63_14340, A0A1B3ZC03)
  oxaloacetate + ATP = phosphoenolpyruvate + ADP + CO2 [RHEA:18617]

Pathway: gluconeogenesis (carbohydrate biosynthesis) in Sphingomonas panacis.
